Pathway: Monobactam biosynthesis - Sideroxyarcus emersonii
KEGG pathway seme00261
Organism: Sideroxyarcus emersonii (Prokaryotes > Bacteria > Betaproteobacteria > Sideroxyarcus)
The steps and any description are KEGG's general ones. This genome's genes are matched to them by orthology.
Class: Metabolism > Biosynthesis of other secondary metabolites

Monobactams are beta-lactam antibiotics containing a monocyclic beta-lactam nucleus, which is structurally different from penicillin and cephalosporin core structures with another fused ring. This diagram shows biosynthesis of nocardicin A, a naturally occurring monobactam, via the pentapeptide formed by condensation of L-4-hydroxyphenylglycine (L-pHPG), L-arginine and L-serine. Other naturally occurring monobactams are also shown but the biosynthetic pathway is not yet fully characterized. Sulfazecin and other 3-aminomonobactamic acid derivatives are derived from serine or threonine, and tabtoxinine-beta-lactam is a phytotoxin. Aztreonam, a synthetic monobactam originally isolated as SQ 26,180 from Chromobacterium violaceum, is the first clinically used monobactam.

Reactions
* L-Aspartate => 4-Phospho-L-aspartate. ATP + L-Aspartate <=> ADP + 4-Phospho-L-aspartate (R00480, EC 2.7.2.4). Catalysed by aspartate kinase: MIZ01_1304.
* Sulfate => Adenylyl sulfate. ATP + Sulfate <=> Diphosphate + Adenylyl sulfate (R00529, EC 2.7.7.4). Catalysed by sulfate adenylyltransferase subunit 1: MIZ01_0968; sulfate adenylyltransferase subunit 2: MIZ01_0967; sulfate adenylyltransferase: MIZ01_1492.
* Pyruvate + L-Aspartate 4-semialdehyde => (2S,4S)-4-Hydroxy-2,3,4,5-tetrahydrodipicolinate. L-Aspartate 4-semialdehyde + Pyruvate <=> (2S,4S)-4-Hydroxy-2,3,4,5-tetrahydrodipicolinate + H2O (R10147, EC 4.3.3.7). Catalysed by 4-hydroxy-tetrahydrodipicolinate synthase: MIZ01_2037.
* (2S,4S)-4-Hydroxy-2,3,4,5-tetrahydrodipicolinate => 2,3,4,5-Tetrahydrodipicolinate. 2,3,4,5-Tetrahydrodipicolinate + NAD+ + H2O <=> (2S,4S)-4-Hydroxy-2,3,4,5-tetrahydrodipicolinate + NADH + H+ (R04198, EC 1.17.1.8). Catalysed by 4-hydroxy-tetrahydrodipicolinate reductase: MIZ01_0982.
* (2S,4S)-4-Hydroxy-2,3,4,5-tetrahydrodipicolinate => 2,3,4,5-Tetrahydrodipicolinate. 2,3,4,5-Tetrahydrodipicolinate + NADP+ + H2O <=> (2S,4S)-4-Hydroxy-2,3,4,5-tetrahydrodipicolinate + NADPH + H+ (R04199, EC 1.17.1.8). Catalysed by 4-hydroxy-tetrahydrodipicolinate reductase: MIZ01_0982.

Other genes on the map
* MIZ01_1875: aspartate-semialdehyde dehydrogenase [K00133; EC 1.2.1.11]

Compounds on the reference map, across all species
S-Adenosyl-L-methionine; Pyruvate; L-Aspartate; Sulfate; L-Arginine; L-Serine; L-Tyrosine; L-Threonine; Adenylyl sulfate; L-Aspartate 4-semialdehyde; Isonocardicin A; 3-(4-Hydroxyphenyl)pyruvate; Nocardicin E; Nocardicin A; 4-Phospho-L-aspartate; (S)-4-Hydroxymandelate; 4-Hydroxyphenylglyoxylate; 2,3,4,5-Tetrahydrodipicolinate; N-Acetyl-L-2-amino-6-oxopimelate; L-4-Hydroxyphenylglycine; SQ 26180; Nocardicin C; Isonocardicin C; Nocardicin G; (2S,4S)-4-Hydroxy-2,3,4,5-tetrahydrodipicolinate; C20911; C20912; C20913; C20914; C20915; C20916; Tabtoxin; Tabtoxinine-beta-lactam; Isotabtoxin; Tabtoxinine-delta-lactam; N1-Acetyl-tabtoxinine-beta-lactam; Sulfazecin; MM 42842; 3alpha-Hydroxy-3-aminoacylmonobactamic acid

Related pathways
* Alanine, aspartate and glutamate metabolism; Glycine, serine and threonine metabolism; Lysine biosynthesis; Phenylalanine, tyrosine and tryptophan biosynthesis
